DUMP biosynthesis in Pseudomonas borbori

Class: Pyrimidine metabolism. Proteins placed by automatic annotation (unreviewed entries).

Sub-pathway: dUMP from dCTP (dUTP route)
Step 1 of 2: dCTP deaminase (EC 3.5.4.13). Genes: dcd (SAMN05216190_105145, A0A1I5MWP1)
  dCTP + H2O + H(+) = dUTP + NH4(+) [RHEA:22680]
Step 2 of 2: dUTP diphosphatase (EC 3.6.1.23). Genes: dut (SAMN05216190_10953, A0A1I5PRL3)
  dUTP + H2O = dUMP + diphosphate + H(+) [RHEA:10248]
